AGORA2 Cloacibacterium normanense DSM 15886: Propanoate metabolism
Organism: Cloacibacterium normanense DSM 15886
6 reactions and 10 genes.

- Acetoacetate + ATP + Coenzyme A -> Acetoacetyl-CoA + AMP + Diphosphate in the cytosol. Acetoacetyl Coenzyme A:Acetate Coa-Transferase (EC 6.2.1.16), encoded by unknown gene and (BLT24_RS08470 or BLT24_RS08965). Rhea 16120; KEGG R01357; MetaNetX MNXR95136.
- Succinyl-CoA <-> (R)-methylmalonyl-CoA(5-) in the cytosol. Methylmalonyl-CoA mutase (EC 5.4.99.2), encoded by BLT24_RS09330 or BLT24_RS08300 or BLT24_RS03845. MetaNetX MNXR3604.
- 2-Oxobutanoate + Coenzyme A -> Formate + Propanoyl-CoA in the cytosol. 2-Oxobutanoate formate lyase (EC 2.3.1.54), encoded by BLT24_RS03850. MetaNetX MNXR3938.
- hydrogenphosphate + Propanoyl-CoA -> Coenzyme A + Propanoyl phosphate in the cytosol. Phosphate acetyltransferase (EC 2.3.1.8), encoded by BLT24_RS09635. MetaNetX MNXR4501.
- ADP + Propanoyl phosphate <-> ATP + Propionate in the cytosol. Propionate kinase (EC 2.7.2.1), encoded by BLT24_RS09640. MetaNetX MNXR4375.
- ATP + Coenzyme A + Propionate -> ADP + hydrogenphosphate + Propanoyl-CoA in the cytosol. Acetate Coenzyme A Ligase (ADP-Forming) (EC 6.2.1.13), encoded by (BLT24_RS01535 or BLT24_RS01530) and unknown gene. MetaNetX MNXR95221.

Genes: BLT24_RS08470, BLT24_RS08965, BLT24_RS01535, BLT24_RS01530, BLT24_RS09330, BLT24_RS08300, BLT24_RS03845, BLT24_RS03850, BLT24_RS09640, BLT24_RS09635